Organism: Aliivibrio salmonicida LFI1238. Proteins placed by automatic annotation (unreviewed entries).

Member: cytochrome-c oxidase (EC 7.1.1.9). Genes: ctaD (VSAL_I1563, B6ELT0)
  4 Fe(II)-[cytochrome c] + O2 + 8 H(+)(in) = 4 Fe(III)-[cytochrome c] + 2 H2O + 4 H(+)(out) [RHEA:11436]
Other members. Genes: VSAL_I1566 (B6ELT3)

Pathway: oxidative phosphorylation (energy metabolism) in Aliivibrio salmonicida LFI1238.
